A KEGG organism pathway
Organism: Scrofimicrobium appendicitidis (Prokaryotes > Bacteria > Actinomycetota > Scrofimicrobium)
Genes are placed on KEGG's reference pathway by orthology. The organism may not use every step.
Only part of this genome's gene assignments is listed here.

Reaction sequence 1:
(1) Pyruvate + Thiamin diphosphate => 2-(alpha-Hydroxyethyl)thiamine diphosphate. Pyruvate + Thiamin diphosphate <=> 2-(alpha-Hydroxyethyl)thiamine diphosphate + CO2 (R00014, EC 1.2.4.1). Catalysed by pyruvate dehydrogenase E1 component: aceE (SAC06_04260).
(2) 2-(alpha-Hydroxyethyl)thiamine diphosphate + Enzyme N6-(lipoyl)lysine <=> [Dihydrolipoyllysine-residue acetyltransferase] S-acetyldihydrolipoyllysine + Thiamin diphosphate (R03270, EC 1.2.4.1). Catalysed by pyruvate dehydrogenase E1 component: aceE.
(3) [Dihydrolipoyllysine-residue acetyltransferase] S-acetyldihydrolipoyllysine <=> Acetyl-CoA + Enzyme N6-(dihydrolipoyl)lysine. Acetyl-CoA + Enzyme N6-(dihydrolipoyl)lysine <=> CoA + [Dihydrolipoyllysine-residue acetyltransferase] S-acetyldihydrolipoyllysine (R02569, EC 2.3.1.12). Catalysed by pyruvate dehydrogenase E2 component (dihydrolipoyllysine-residue acetyltransferase): sucB (SAC06_06520).
* Alternative to steps 1-3: Pyruvate => Acetyl-CoA. Pyruvate + CoA + NAD+ <=> Acetyl-CoA + CO2 + NADH + H+ (R00209, EC 1.2.1.104). Catalysed by pyruvate dehydrogenase E1 component: aceE; dihydrolipoyl dehydrogenase: lpdA (SAC06_02800), lpdA (SAC06_06515); pyruvate dehydrogenase E2 component (dihydrolipoyllysine-residue acetyltransferase): sucB. Alternatively: 2 Reduced ferredoxin + Acetyl-CoA + CO2 + 2 H+ <=> 2 Oxidized ferredoxin + Pyruvate + CoA (R01196, EC 1.2.7.1). Catalysed by pyruvate ferredoxin oxidoreductase alpha subunit: porA (SAC06_00145).
(4) Enzyme N6-(dihydrolipoyl)lysine <=> Enzyme N6-(lipoyl)lysine. Enzyme N6-(dihydrolipoyl)lysine + NAD+ <=> Enzyme N6-(lipoyl)lysine + NADH + H+ (R07618, EC 1.8.1.4). Catalysed by dihydrolipoyl dehydrogenase: lpdA.

Further reactions:
* Pyruvate <=> Phosphoenolpyruvate. ATP + Pyruvate + Orthophosphate <=> AMP + Phosphoenolpyruvate + Diphosphate (R00206, EC 2.7.9.1). Catalysed by pyruvate, orthophosphate dikinase: ppdK (SAC06_09290).
* Acetyl-CoA <=> Acetyl phosphate. Acetyl-CoA + Orthophosphate <=> CoA + Acetyl phosphate (R00230, EC 2.3.1.8). Catalysed by phosphate acetyltransferase: pta (SAC06_08090).
* Phosphoenolpyruvate => Pyruvate. ATP + Pyruvate <=> ADP + Phosphoenolpyruvate (R00200, EC 2.7.1.40). Catalysed by pyruvate kinase: pyk (SAC06_06265).
* Acetyl-CoA + Formate <=> Pyruvate. Acetyl-CoA + Formate <=> CoA + Pyruvate (R00212, EC 2.3.1.54). Catalysed by formate C-acetyltransferase: pflB (SAC06_05960).
* Acetate <=> Acetyl adenylate. ATP + Acetate <=> Diphosphate + Acetyl adenylate (R00316, EC 6.2.1.1). Catalysed by acetyl-CoA synthetase: acs (SAC06_04065).
* Acetyl adenylate <=> Acetyl-CoA. Acetyl adenylate + CoA <=> AMP + Acetyl-CoA (R00236, EC 6.2.1.1). Catalysed by acetyl-CoA synthetase: acs.
* Acetyl-CoA => alpha-Isopropylmalate. alpha-Isopropylmalate + CoA <=> Acetyl-CoA + 3-Methyl-2-oxobutanoic acid + H2O (R01213, EC 2.3.3.13). Catalysed by 2-isopropylmalate synthase: leuA (SAC06_04030), cimA (SAC06_07810).
* (R)-Lactate => Pyruvate. (R)-Lactate + Acceptor <=> Pyruvate + Reduced acceptor (R00297, EC 1.1.99.6). Catalysed by D-lactate dehydrogenase: SAC06_09295.
* Phosphoenolpyruvate => Pyruvate. Nucleoside triphosphate + Pyruvate <=> NDP + Phosphoenolpyruvate (R02320, EC 2.7.1.40). Catalysed by pyruvate kinase: pyk.
* (S)-Lactate <=> Pyruvate. (S)-Lactate + NAD+ <=> Pyruvate + NADH + H+ (R00703, EC 1.1.1.27). Catalysed by L-lactate dehydrogenase: SAC06_06920.
* (R)-S-Lactoylglutathione => (R)-Lactate. (R)-S-Lactoylglutathione + H2O <=> Glutathione + (R)-Lactate (R01736, EC 3.1.2.6). Catalysed by hydroxyacylglutathione hydrolase: SAC06_05820.

The pathway described above: Pyruvate metabolism - Scrofimicrobium appendicitidis
KEGG pathway sapp00620
Class: Metabolism > Carbohydrate metabolism

Modules complete in this genome:
* Phosphate acetyltransferase-acetate kinase pathway, acetyl-CoA => acetate (M00579)
* Pyruvate oxidation, pyruvate => acetyl-CoA (M00307)
